Organism: Petunia axillaris
Source: MapMan bin assignment (PLAZA 5.0)

Non-photorespiratory (6):
Peaxi162Scf00003g02445, Peaxi162Scf00038g02432, Peaxi162Scf00086g01110, Peaxi162Scf00152g00234, Peaxi162Scf00481g00631, Peaxi162Scf01446g00005

Cysteine (7):
Peaxi162Scf00515g00045, Peaxi162Scf00079g00143, Peaxi162Scf00092g00099, Peaxi162Scf01183g00139, Peaxi162Scf00498g00131, Peaxi162Scf00075g01326, Peaxi162Scf00285g00073

Glycine (4):
Peaxi162Scf00423g00512, Peaxi162Scf00152g01432, Peaxi162Scf00011g00636, Peaxi162Scf00652g00013

MapMan bin: Amino acid metabolism > biosynthesis > serine family
Identifier: 4.1.4
Parent bin: Amino acid metabolism > biosynthesis
Child terms with annotated genes: Amino acid metabolism > biosynthesis > serine family > non-photorespiratory serine (6); Amino acid metabolism > biosynthesis > serine family > cysteine (7); Amino acid metabolism > biosynthesis > serine family > glycine (4)
